MapMan bin: Vesicle trafficking > endocytic trafficking > endocytic recycling > regulatory protein (EHD)
Species: Daucus carota
Database: MapMan bin assignment (PLAZA 5.0)
Identifier: 22.4.4.1
Parent bin: Vesicle trafficking > endocytic trafficking > endocytic recycling

Genes assigned to this bin (2):
- DCAR_002210
- DCAR_017109
